Target: Sun1
Organism: Rattus norvegicus (translated from human by orthology)
Evidence: text mining, prediction, high-throughput screens or automatic expansion of pathway diagrams; not curated as such by hand
Identifier: A0A8I6A965

Text-mined or predicted regulation:
Fos (Protein c-Fos) regulates transcription of Sun1 [ENCODE-proximal, PAZAR, DoRothEA confidence D; PMID 20139302]
Transcription factors without a cited paper, each regulates transcription of Sun1: A6JMJ5, Irf9, Mbd2, Mnt, Nr1h2, Thap1, Zhx2 [ReMap, DoRothEA confidence D]; Atf3, E2f6, Max, Myc, Nfe2 [ENCODE-proximal]; Clock [JASPAR, ReMap, DoRothEA confidence C]; E2f4, Egr1, Ets1, Tfap2c [PAZAR, DoRothEA confidence D]; Esr1, Foxa1 [ENCODE-proximal, PAZAR, DoRothEA confidence D]; Usf2 [ENCODE-proximal, HOCOMOCO, ReMap, DoRothEA confidence C]